Propanoate degradation in Kangiella sediminilitoris

Class: Organic acid metabolism. Proteins placed by automatic annotation (unreviewed entries).

Member: aconitate hydratase (EC 4.2.1.3); 2-methylcitrate dehydratase (EC 4.2.1.79). Genes: KS2013_878 (A0A1B3B9W3)
  citrate = D-threo-isocitrate [RHEA:10336]
  (2S,3S)-2-methylcitrate = 2-methyl-cis-aconitate + H2O [RHEA:17725]
Member: aconitate hydratase (EC 4.2.1.3); 2-methylisocitrate dehydratase (EC 4.2.1.99). Genes: KS2013_1302 (A0A1B3BB86)
  citrate = D-threo-isocitrate [RHEA:10336]
  (2S,3R)-3-hydroxybutane-1,2,3-tricarboxylate = 2-methyl-cis-aconitate + H2O [RHEA:17941]
Member: methylisocitrate lyase (EC 4.1.3.30). Genes: prpB (KS2013_863, A0A1B3B9Y1)
  (2S,3R)-3-hydroxybutane-1,2,3-tricarboxylate = pyruvate + succinate [RHEA:16809]
